Hydrogen sulfide biosynthesis in Trichoderma longibrachiatum ATCC 18648

Class: Sulfur metabolism. Proteins placed by automatic annotation (unreviewed entries).

Sub-pathway: sulfite from sulfate
Step 1 of 3: sulfate adenylyltransferase (EC 2.7.7.4); adenylyl-sulfate kinase (EC 2.7.1.25). Genes: MET3 (M440DRAFT_1113814, A0A2T4CF38)
  sulfate + ATP + H(+) = adenosine 5'-phosphosulfate + diphosphate [RHEA:18133]
  adenosine 5'-phosphosulfate + ATP = 3'-phosphoadenylyl sulfate + ADP + H(+) [RHEA:24152]
Step 2 of 3: adenylyl-sulfate kinase (EC 2.7.1.25). Genes: M440DRAFT_1417652 (A0A2T4CH61)
  adenosine 5'-phosphosulfate + ATP = 3'-phosphoadenylyl sulfate + ADP + H(+) [RHEA:24152]
